L-methionine biosynthesis via salvage pathway in Fibrisoma limi BUZ 3

Class: Amino-acid biosynthesis. Proteins placed by automatic annotation (unreviewed entries).

Other members. Genes: BN8_04516 (I2GMY9)
